Central Metabolism in Sulfuritalea hydrogenivorans sk43H DSM 22779
Subsystem of EMBL GEMs Sulfuritalea hydrogenivorans sk43H DSM 22779, a genome-scale metabolic model of Sulfuritalea hydrogenivorans sk43H DSM 22779. It holds 4 reactions and 4 genes.
The model file names no subsystems; reactions are grouped by the subsystem or pathway that their identifiers have in BiGG, VMH, KEGG or MetaCyc, so a group may be only a fragment of its pathway.

reaction | equation | compartment | EC | gene rule | PMID
Glycerol-3-phosphate dehydrogenase (FAD) | FAD + Glycerol 3-phosphate => Dihydroxyacetone phosphate + FADH2 | cytosol | 1.1.99.5 | WP_041098169.1 | -
Inositol 2-dehydrogenase | Myo-Inositol + NAD+ => H+ + NADH + 2-Inosose | cytosol | 1.1.1.18 | WP_041097928.1 | -
Pyruvate synthase | CoA + Pyruvate + Ferredoxin (oxidized form 4:2) => Acetyl-CoA + CO2 + H+ + Ferredoxin (reduced form 4:2) | cytosol | - | WP_052473827.1 | -
Pyruvate,phosphate dikinase. | ATP + Phosphate + Pyruvate => AMP + H+ + Phosphoenolpyruvate + Diphosphate | cytosol | 2.7.9.1 | WP_041098759.1 | -

Genes: WP_041098169.1, WP_041097928.1, WP_052473827.1, WP_041098759.1